Pathway: Integrated stress response (ISR) signaling pathway - Methanosarcina hadiensis
KEGG pathway mhab04156
Organism: Methanosarcina hadiensis (Prokaryotes > Archaea > Methanobacteriota > Methanosarcina)
The steps and any description are KEGG's general ones. This genome's genes are matched to them by orthology.
Only part of this genome's gene assignments is listed here.
Class: Cellular Processes > Cell growth and death

## Genes
* groL (RSJ42_18505): chaperonin GroEL [K04077; EC 5.6.1.7]
